A KEGG organism pathway
Organism: Streptomonospora nanhaiensis (Prokaryotes > Bacteria > Actinomycetota > Streptomonospora)
Genes are placed on KEGG's reference pathway by orthology. The organism may not use every step.

Reactions:
2-Hydroxy-5-methyl-1-naphthoate => 2,7-Dihydroxy-5-methyl-1-naphthoate. 2-Hydroxy-5-methyl-1-naphthoate + 2 Reduced ferredoxin + 2 H+ + Oxygen <=> 2,7-Dihydroxy-5-methyl-1-naphthoate + 2 Oxidized ferredoxin + H2O (R10796, EC 1.14.15.31). Catalysed by 2-hydroxy-5-methyl-1-naphthoate 7-hydroxylase: OUQ99_09545, OUQ99_10545.
Malonyl-CoA => 3-Hydroxyhexadeca-4,6,8,10,12,14-hexaenoyl-[acp]. 8 Malonyl-CoA + 7 NADPH + 7 H+ + Acyl-carrier protein <=> 3-Hydroxyhexadeca-4,6,8,10,12,14-hexaenoyl-[acp] + 8 CoA + 8 CO2 + 6 H2O + 7 NADP+ (R11435). Catalysed by enediyne polyketide synthase: OUQ99_16590.
3-Hydroxyhexadeca-4,6,8,10,12,14-hexaenoyl-[acp] => 1,3,5,7,9,11,13-Pentadecaheptaene. 3-Hydroxyhexadeca-4,6,8,10,12,14-hexaenoyl-[acp] <=> 1,3,5,7,9,11,13-Pentadecaheptaene + CO2 + Acyl-carrier protein (R11436). Catalysed by enediyne core biosynthesis thioesterase: OUQ99_16585.

Other genes on the map:
OUQ99_07085: epoxide hydrolase [K21159]
OUQ99_19080: epoxide hydrolase [K21159]
OUQ99_16600: VCBS repeat-containing protein [K21162]
OUQ99_16595: enediyne biosynthesis protein UnbU [K21163]

The pathway described above: Biosynthesis of enediyne antibiotics - Streptomonospora nanhaiensis
KEGG pathway snah01059
Class: Metabolism > Metabolism of terpenoids and polyketides

Enediyne natural products are potent antitumor antibiotics produced by a variety of Actinomycetes. Enediyne has a unique structure consisting of three building blocks: aromatic, sugar and enediyne core. The enediyne core contains two acetylenic groups conjugated to a double bond in a 9- or 10-membered ring, and it is synthesized by an iterative type I polyketide synthase and other tailoring proteins. The 10-membered enediyne such as calicheamicin also contains an allylic trisulfide group, which acts as a trigger for diradical formation. This diagram shows the biosynthesis of C-1027, maduropeptin, neocarzinostatin, kedarcidin and calicheamicin. Some aromatic moieties are synthesized via iterative type I polyketide synthases, and others are derived from chorismate and aromatic amino acids such as tyrosine and azatyrosine. Finally, the aromatic and sugar building blocks are attached to the enediyne core by acyltransferases, condensation enzymes and glucosyltransferases.
